Organism: Dioscorea dumetorum
Source: MapMan bin assignment (PLAZA 5.0)

Genes assigned to this bin (5):
DDU594G0007, DDU681G0153, DDU375G0007, DDU592G0008, DDU613G0461

MapMan bin: Solute transport > carrier-mediated transport > maltose transporter (MEX)
Identifier: 24.2.14
Parent bin: Solute transport > carrier-mediated transport
